A KEGG organism pathway
Organism: Abyssalbus ytuae (Prokaryotes > Bacteria > Bacteroidota > Abyssalbus)
The steps and any description are KEGG's general ones. This genome's genes are matched to them by orthology.

Reaction sequence 1
1) 5-Phospho-alpha-D-ribose 1-diphosphate <=> 1-(5-Phospho-D-ribosyl)-ATP. 1-(5-Phospho-D-ribosyl)-ATP + Diphosphate <=> ATP + 5-Phospho-alpha-D-ribose 1-diphosphate (R01071, EC 2.4.2.17). Catalysed by ATP phosphoribosyltransferase: hisG (MQE35_16910).
2) 1-(5-Phospho-D-ribosyl)-ATP => Phosphoribosyl-AMP. 1-(5-Phospho-D-ribosyl)-ATP + H2O <=> Phosphoribosyl-AMP + Diphosphate (R04035, EC 3.6.1.31). Catalysed by phosphoribosyl-AMP cyclohydrolase / phosphoribosyl-ATP pyrophosphohydrolase: hisIE (MQE35_16955).
3) Phosphoribosyl-AMP => 5-(5-Phospho-D-ribosylaminoformimino)-1-(5-phosphoribosyl)-imidazole-4-carboxamide. Phosphoribosyl-AMP + H2O <=> 5-(5-Phospho-D-ribosylaminoformimino)-1-(5-phosphoribosyl)-imidazole-4-carboxamide (R04037, EC 3.5.4.19). Catalysed by phosphoribosyl-AMP cyclohydrolase / phosphoribosyl-ATP pyrophosphohydrolase: hisIE.
4) 5-(5-Phospho-D-ribosylaminoformimino)-1-(5-phosphoribosyl)-imidazole-4-carboxamide <=> N-(5'-Phospho-D-1'-ribulosylformimino)-5-amino-1-(5''-phospho-D-ribosyl)-4-imidazolecarboxamide (R04640, EC 5.3.1.16). Catalysed by phosphoribosylformimino-5-aminoimidazole carboxamide ribotide isomerase: hisA (MQE35_16945).
5) N-(5'-Phospho-D-1'-ribulosylformimino)-5-amino-1-(5''-phospho-D-ribosyl)-4-imidazolecarboxamide => D-erythro-1-(Imidazol-4-yl)glycerol 3-phosphate. N-(5'-Phospho-D-1'-ribulosylformimino)-5-amino-1-(5''-phospho-D-ribosyl)-4-imidazolecarboxamide + L-Glutamine <=> D-erythro-1-(Imidazol-4-yl)glycerol 3-phosphate + 1-(5'-Phosphoribosyl)-5-amino-4-imidazolecarboxamide + L-Glutamate (R04558, EC 4.3.2.10). Catalysed by imidazole glycerol-phosphate synthase subunit HisF: hisF (MQE35_16950); imidazole glycerol-phosphate synthase subunit HisH: hisH (MQE35_16940).
6) D-erythro-1-(Imidazol-4-yl)glycerol 3-phosphate => 3-(Imidazol-4-yl)-2-oxopropyl phosphate. D-erythro-1-(Imidazol-4-yl)glycerol 3-phosphate <=> 3-(Imidazol-4-yl)-2-oxopropyl phosphate + H2O (R03457, EC 4.2.1.19). Catalysed by imidazoleglycerol-phosphate dehydratase / histidinol-phosphatase: hisB (MQE35_16935).
7) 3-(Imidazol-4-yl)-2-oxopropyl phosphate <=> L-Histidinol phosphate. L-Histidinol phosphate + 2-Oxoglutarate <=> 3-(Imidazol-4-yl)-2-oxopropyl phosphate + L-Glutamate (R03243, EC 2.6.1.9). Catalysed by histidinol-phosphate aminotransferase: hisC (MQE35_16930).
8) L-Histidinol phosphate => L-Histidinol. L-Histidinol phosphate + H2O <=> L-Histidinol + Orthophosphate (R03013, EC 3.1.3.15). Catalysed by imidazoleglycerol-phosphate dehydratase / histidinol-phosphatase: hisB.
9) L-Histidinol => L-Histidinal. L-Histidinol + NAD+ <=> L-Histidinal + NADH + H+ (R03012, EC 1.1.1.23). Catalysed by histidinol dehydrogenase: hisD (MQE35_16920).
10) L-Histidinal => L-Histidine. L-Histidinal + H2O + NAD+ <=> L-Histidine + NADH + H+ (R01163, EC 1.1.1.23). Catalysed by histidinol dehydrogenase: hisD.

Reaction sequence 2 (genes listed for only part of it)
1) L-Histidine => Urocanate. L-Histidine <=> Urocanate + Ammonia (R01168, EC 4.3.1.3). Catalysed by histidine ammonia-lyase: hutH (MQE35_00255).
2) Urocanate => 4-Imidazolone-5-propanoate. 4-Imidazolone-5-propanoate <=> Urocanate + H2O (R02914, EC 4.2.1.49). Catalysed by urocanate hydratase: MQE35_00260.
3) 4-Imidazolone-5-propanoate => N-Formimino-L-glutamate. Reaction R02288. No gene is listed for this step.
4) N-Formimino-L-glutamate => N-Formyl-L-glutamate. Reaction R02286. No gene is listed for this step.
5) N-Formyl-L-glutamate => L-Glutamate. N-Formyl-L-glutamate + H2O <=> Formate + L-Glutamate (R00525, EC 3.5.1.68). Catalysed by N-formylglutamate deformylase: MQE35_00280.

Further reactions
Imidazole-4-acetaldehyde => Imidazole-4-acetate. Imidazole-4-acetaldehyde + NAD+ + H2O <=> Imidazole-4-acetate + NADH + H+ (R04065, EC 1.2.1.3). Catalysed by aldehyde dehydrogenase (NAD+): MQE35_00055.

Name of this pathway: Histidine metabolism - Abyssalbus ytuae
KEGG pathway fbm00340
Class: Metabolism > Amino acid metabolism

Modules complete in this genome
Histidine biosynthesis, PRPP => histidine (M00026)
